A KEGG organism pathway
Organism: Oncorhynchus clarkii lewisi (westslope cutthroat trout) (Eukaryotes > Animals > Fishes > other Teleostei)
The steps and any description are KEGG's general ones. This genome's genes are matched to them by orthology.

## Genes
* pole3 (139409851): DNA polymerase epsilon subunit 3 [K02326; EC 2.7.7.7]
* 139371064: ruvB-like 1 [K04499; EC 5.6.2.4]
* 139413549: ruvB-like 1 [K04499; EC 5.6.2.4]
* 139406725: ubiquitin carboxyl-terminal hydrolase isozyme L5-like isoform X1 [K05610; EC 3.4.19.12]
* 139409385: ubiquitin carboxyl-terminal hydrolase isozyme L5 [K05610; EC 3.4.19.12]
* 139365174: actin, non-muscle 6.2 [K05692]
* 139365175: actin, non-muscle 6.2 [K05692]
* 139365268: actin, cytoplasmic 1 [K05692]
* 139365269: actin, cytoplasmic 1-like [K05692]
* 139370025: actin, cytoplasmic 1-like [K05692]
* 139396190: actin, non-muscle 6.2 [K05692]
* 139396191: actin, non-muscle 6.2 isoform X1 [K05692]
* 139396949: actin, non-muscle 6.2 [K05692]
* 139396951: actin, non-muscle 6.2 [K05692]
* 139421675: actin, cytoplasmic 1 [K05692]
* 139424245: actin, cytoplasmic 1-like [K05692]
* 139373862: probable histone deacetylase 1-B [K06067; EC 3.5.1.98]
* 139375309: probable histone deacetylase 1-B [K06067; EC 3.5.1.98]
* 139384048: histone deacetylase 1 [K06067; EC 3.5.1.98]
* 139391852: probable histone deacetylase 1-B [K06067; EC 3.5.1.98]
* 139407765: histone deacetylase 2 [K06067; EC 3.5.1.98]
* trrap (139376737): transformation/transcription domain-associated protein [K08874]
* 139375409: transcriptional repressor protein YY1-like [K09201]
* 139384213: histone-binding protein RBBP4 [K10752]
* 139397116: histone-binding protein RBBP7 [K10752]
* 139387914: histone H2A.V [K11251]
* 139411208: histone H2A.V [K11251]
* 139414083: late histone H2A.2.2-like [K11251]
* 139387971: histone acetyltransferase KAT5-like [K11304; EC 2.3.1.48]
* 139418538: histone acetyltransferase KAT5-like isoform X1 [K11304; EC 2.3.1.48]
* 139376027: enhancer of polycomb homolog 1-like isoform X1 [K11322]
* 139415083: DNA methyltransferase 1-associated protein 1 [K11324]
* ruvbl2 (139418753): ruvB-like 2 [K11338; EC 5.6.2.3]
* 139395706: YEATS domain-containing protein 4 [K11341]
* 139416503: MRG/MORF4L-binding protein-like isoform X1 [K11343]
* 139387254: methyl-CpG-binding domain protein 3a [K11591]
* 139364908: transcription activator BRG1 isoform X1 [K11647; EC 5.6.2.-]
* 139401993: transcription activator BRG1-like [K11647; EC 5.6.2.-]
* 139372369: SWI/SNF complex subunit SMARCC1-like [K11649]
* 139395456: AT-rich interactive domain-containing protein 1A-like isoform X1 [K11653]
* 139415013: AT-rich interactive domain-containing protein 1B-like isoform X1 [K11653]
* 139374703: SWI/SNF-related matrix-associated actin-dependent regulator of chromatin subfamily A member 5-like [K11654; EC 5.6.2.-]
* 139419027: SWI/SNF-related matrix-associated actin-dependent regulator of chromatin subfamily A member 5 [K11654; EC 5.6.2.-]
* 139385447: remodeling and spacing factor 1-like isoform X1 [K11657]
* 139423244: remodeling and spacing factor 1-like isoform X1 [K11657]
* actr6 (139382427): actin-related protein 6 [K11662]
* ino80 (139407409): chromatin-remodeling ATPase INO80 [K11665; EC 5.6.2.-]
* 139404872: INO80 complex subunit C-like [K11667]
* 139405700: INO80 complex subunit C-like [K11667]
* 139405701: INO80 complex subunit C-like [K11667]
* actr5 (139417229): actin-related protein 5 [K11672]
* actr8 (139368730): actin-related protein 8 [K11673]
* mcrs1 (139371002): microspherule protein 1 [K11674]
* 139366474: zinc finger protein ubi-d4-like [K13196]
* 139388407: zinc finger protein ubi-d4-like isoform X1 [K13196]
* 139390935: zinc finger protein ubi-d4-like isoform X1 [K13196]
* 139418547: zinc finger protein ubi-d4-like isoform X1 [K13196]
* 139404941: bromodomain-containing protein 9-like isoform X1 [K22184]
* 139383322: zinc finger protein DPF3-like [K22198]
* phf6 (139390985): PHD finger protein 6 [K23310]
* 139418179: B-cell CLL/lymphoma 7 protein family member B-A-like isoform X1 [K25605]
* 139374326: chromatin remodeling regulator CECR2-like isoform X1 [K25830]
* 139407372: chromatin remodeling regulator CECR2-like [K25830]

The pathway described above: ATP-dependent chromatin remodeling - Oncorhynchus clarkii lewisi (westslope cutthroat trout)
KEGG pathway ocla03082
Class: Genetic Information Processing > Chromosome
